A KEGG organism pathway
Organism: Thalassoglobus polymorphus (Prokaryotes > Bacteria > Planctomycetota > Thalassoglobus)
Projected from a reference pathway through KEGG orthologs, so not all of it need apply to this organism.

## Reactions
* (Z)-But-2-ene-1,2,3-tricarboxylate <=> (2S,3R)-3-Hydroxybutane-1,2,3-tricarboxylate. (2S,3R)-3-Hydroxybutane-1,2,3-tricarboxylate <=> (Z)-But-2-ene-1,2,3-tricarboxylate + H2O (R04425, EC 4.2.1.99). Catalysed by aconitate hydratase A / 2-methylisocitrate dehydratase: acoA (Mal48_09330), acn (Mal48_48270).
* Propanoyl-CoA <=> Propionyladenylate. Propionyladenylate + CoA <=> AMP + Propanoyl-CoA (R00926, EC 6.2.1.1). Catalysed by acetyl-CoA synthetase: acsA (Mal48_13620).
* Propionyladenylate <=> Propanoate. ATP + Propanoate <=> Diphosphate + Propionyladenylate (R01354, EC 6.2.1.1). Catalysed by acetyl-CoA synthetase: acsA.
* Propanoyl phosphate <=> Propanoyl-CoA. Propanoyl-CoA + Orthophosphate <=> Propanoyl phosphate + CoA (R00921, EC 2.3.1.8). Catalysed by putative phosphotransacetylase: pduL (Mal48_02320).
* Enzyme N6-(dihydrolipoyl)lysine => Enzyme N6-(lipoyl)lysine. Enzyme N6-(dihydrolipoyl)lysine + NAD+ <=> Enzyme N6-(lipoyl)lysine + NADH + H+ (R07618, EC 1.8.1.4). Catalysed by dihydrolipoyl dehydrogenase: lpdA (Mal48_12540), lpd (Mal48_37620).
* Propanoate <=> Propanoyl-CoA. Acetyl-CoA + Propanoate <=> Acetate + Propanoyl-CoA (R00928, EC 2.8.3.1). Catalysed by propionate CoA-transferase: ydiF (Mal48_44620).
* Propanoate <=> Propanoyl phosphate. ATP + Propanoate <=> ADP + Propanoyl phosphate (R01353, EC 2.7.2.1). Catalysed by acetate kinase: ackA_1 (Mal48_02290), ackA_2 (Mal48_12310).
* Propenoyl-CoA => Propanoyl-CoA. Propanoyl-CoA + NADP+ <=> Propenoyl-CoA + NADPH + H+ (R00919, EC 1.3.1.-). Catalysed by acrylyl-CoA reductase (NADPH): yhfP (Mal48_29230).
* beta-Alanine <=> 3-Oxopropanoate. beta-Alanine + 2-Oxoglutarate <=> 3-Oxopropanoate + L-Glutamate (R00908, EC 2.6.1.19). Catalysed by 4-aminobutyrate aminotransferase / (S)-3-amino-2-methylpropionate transaminase / 5-aminovalerate transaminase: argD_3 (Mal48_26830).
* Acetyl-CoA => Malonyl-CoA. ATP + Acetyl-CoA + HCO3- <=> ADP + Orthophosphate + Malonyl-CoA (R00742, EC 6.4.1.2). Catalysed by acetyl-CoA carboxylase, biotin carboxylase subunit: accC (Mal48_01110); acetyl-CoA carboxylase carboxyl transferase subunit alpha: accA (Mal48_13130); acetyl-CoA carboxylase carboxyl transferase subunit beta: accD (Mal48_05540); acetyl-CoA carboxylase biotin carboxyl carrier protein: accB (Mal48_01120).
* Succinate <=> Succinyl-CoA. ATP + Succinate + CoA <=> ADP + Orthophosphate + Succinyl-CoA (R00405, EC 6.2.1.5). Catalysed by succinyl-CoA synthetase alpha subunit: sucD_2 (Mal48_48200); succinyl-CoA synthetase beta subunit: sucC (Mal48_27760).
* 2-Hydroxybutanoic acid <=> 2-Oxobutanoate. 2-Hydroxybutanoic acid + NAD+ <=> 2-Oxobutanoate + NADH + H+ (R01000, EC 1.1.1.27). Catalysed by L-lactate dehydrogenase: ldh_1 (Mal48_08700).
* (S)-Lactate <=> Lactoyl-CoA. Lactoyl-CoA + Propanoate <=> (S)-Lactate + Propanoyl-CoA (R01449, EC 2.8.3.1). Catalysed by propionate CoA-transferase: ydiF.

This pathway is Propanoate metabolism - Thalassoglobus polymorphus.
KEGG pathway tpol00640
Class: Metabolism > Carbohydrate metabolism
